Organism: Moraxella porci DSM 25326. Proteins placed by automatic annotation (unreviewed entries).

Sub-pathway: (R)-pantoate from 3-methyl-2-oxobutanoate
Step 1 of 2: 3-methyl-2-oxobutanoate hydroxymethyltransferase (EC 2.1.2.11). Genes: panB (B0681_03465, A0A1T0CVE0)
  (6R)-5,10-methylene-5,6,7,8-tetrahydrofolate + 3-methyl-2-oxobutanoate + H2O = 2-dehydropantoate + (6S)-5,6,7,8-tetrahydrofolate [RHEA:11824]

Sub-pathway: beta-alanine from L-aspartate
Step 1 of 1: aspartate 1-decarboxylase (EC 4.1.1.11). Genes: panD (B0681_01130, A0A1T0CVZ4)
  L-aspartate + H(+) = beta-alanine + CO2 [RHEA:19497]

Sub-pathway: (R)-pantothenate from (R)-pantoate and beta-alanine
Step 1 of 1: pantoate--beta-alanine ligase (AMP-forming) (EC 6.3.2.1). Genes: panC (B0681_03460, A0A1T0CV24)
  (R)-pantoate + beta-alanine + ATP = (R)-pantothenate + AMP + diphosphate + H(+) [RHEA:10912]

Pathway: (R)-pantothenate biosynthesis (cofactor biosynthesis) in Moraxella porci DSM 25326.
